DTTP biosynthesis in Prauserella isguenensis

Class: Pyrimidine metabolism. Proteins placed by automatic annotation (unreviewed entries).

Member: thymidylate synthase (EC 2.1.1.45). Genes: thyA (FHS23_000540, A0A839RWK0)
  dUMP + (6R)-5,10-methylene-5,6,7,8-tetrahydrofolate = 7,8-dihydrofolate + dTMP [RHEA:12104]
Member: thymidylate synthase (FAD) (EC 2.1.1.148). Genes: thyX (FHS23_002359, A0A839S0Q8)
  dUMP + (6R)-5,10-methylene-5,6,7,8-tetrahydrofolate + NADPH + H(+) = dTMP + (6S)-5,6,7,8-tetrahydrofolate + NADP(+) [RHEA:29043]
